A KEGG organism pathway
Organism: Alloalcanivorax xenomutans (Prokaryotes > Bacteria > other Gammaproteobacteria > Alloalcanivorax)
Derived from the reference map by orthology, which does not show that the pathway is active here.

## Interactions and regulation (reference wiring, genes placed by orthology)
* C18G peptide activates P40_01935 [phoQ].
* P40_01935 [phoQ] activates P40_01940 [phoP].
* P40_01090 [acrA]/P40_07770 [acrA]/P40_21660 [acrA] binds P40_01085 [acrB]/P40_07765 [acrB]/P40_21655 [acrB].
* The complex of P40_01090 [acrA]/P40_07770 [acrA]/P40_21660 [acrA] + P40_01085 [acrB]/P40_07765 [acrB]/P40_21655 [acrB] binds P40_03085 [tolC].
* P40_09215 [lpxA] activates KDO2-lipid A.

## Genes
* P40_09215: UDP-N-acetylglucosamine acyltransferase [K00677; EC 2.3.1.129]
* P40_03620: N-acetylmuramoyl-L-alanine amidase [K01448; EC 3.5.1.28]
* P40_01090: RND transporter [K03585]
* P40_07770: hemolysin D [K03585]
* P40_21660: hemolysin D [K03585]
* P40_20860: disulfide bond formation protein DsbA [K03673; EC 1.8.4.15]
* P40_11505: cyclophilin [K03767; EC 5.2.1.8]
* P40_07110: serine peptidase [K04771; EC 3.4.21.107]
* P40_05035: copper homeostasis protein (lipoprotein) [K06079]
* P40_01935: histidine kinase [K07637; EC 2.7.13.3]
* P40_01940: transcriptional regulator [K07660]
* P40_03085: hypothetical protein [K12340]
* P40_01085: acriflavine resistance protein B [K18138]
* P40_07765: multidrug transporter [K18138]
* P40_21655: multidrug transporter AcrB [K18138]

Name of this pathway: Cationic antimicrobial peptide (CAMP) resistance - Alloalcanivorax xenomutans
KEGG pathway axe01503
Class: Human Diseases > Drug resistance: antimicrobial
